L-ascorbate biosynthesis in Nocardioides mangrovicus

Class: Cofactor biosynthesis. Proteins placed by automatic annotation (unreviewed entries).

Other members. Genes: D9V37_11840 (A0A3L8P1P5)
